CTP biosynthesis via salvage pathway in Austrofundulus limnaeus

Class: Pyrimidine metabolism. Proteins placed by automatic annotation (unreviewed entries).

Sub-pathway: CTP from cytidine
Step 1 of 3: uridine/cytidine kinase (EC 2.7.1.48). Genes: uckl1b (A0A2I4BXJ6)
  uridine + ATP = UMP + ADP + H(+) [RHEA:16825]
  cytidine + ATP = CMP + ADP + H(+) [RHEA:24674]
Step 1 of 3: uridine/cytidine kinase (EC 2.7.1.48). Genes: uck1 (A0A2I4B2S0), uckl1b (A0A2I4BXI2), uck2b (A0A2I4CBR9), uck2a (A0A2I4CJG3), LOC106531224 (A0A2I4CR61), LOC106534980 (A0A2I4D4Y7), LOC106536074 (A0A2I4D8Y8)
  cytidine + ATP = CMP + ADP + H(+) [RHEA:24674]
  uridine + ATP = UMP + ADP + H(+) [RHEA:16825]
